L-serine biosynthesis in Marine Group I thaumarchaeote SCGC AAA799-E16

Class: Amino-acid biosynthesis. Proteins placed by automatic annotation (unreviewed entries).

Other members. Genes: AAA799E16_00752 (A0A081S6G1)
